(R)-pantothenate biosynthesis in Roseococcus suduntuyensis

Class: Cofactor biosynthesis. Proteins placed by automatic annotation (unreviewed entries).

Sub-pathway: (R)-pantoate from 3-methyl-2-oxobutanoate
Step 1 of 2: 3-methyl-2-oxobutanoate hydroxymethyltransferase (EC 2.1.2.11). Genes: panB (GGQ83_003408, A0A840AFQ5)
  (6R)-5,10-methylene-5,6,7,8-tetrahydrofolate + 3-methyl-2-oxobutanoate + H2O = 2-dehydropantoate + (6S)-5,6,7,8-tetrahydrofolate [RHEA:11824]
Step 2 of 2: 2-dehydropantoate 2-reductase (EC 1.1.1.169). Genes: GGQ83_000738 (A0A840A8X0), GGQ83_002821 (A0A840ACR6), GGQ83_003565 (A0A840AJ76)
  (R)-pantoate + NADP(+) = 2-dehydropantoate + NADPH + H(+) [RHEA:16233]

Sub-pathway: (R)-pantothenate from (R)-pantoate and beta-alanine
Step 1 of 1: pantoate--beta-alanine ligase (AMP-forming) (EC 6.3.2.1). Genes: panC (GGQ83_000838, A0A840A958)
  (R)-pantoate + beta-alanine + ATP = (R)-pantothenate + AMP + diphosphate + H(+) [RHEA:10912]
